# Carbohydrate metabolism > starch metabolism > degradation > dephosphorylation

Organism: Citrus clementina
Source: MapMan bin assignment (PLAZA 5.0)

Carbohydrate metabolism > starch metabolism > degradation > dephosphorylation > phosphoglucan phosphatase (SEX4) (1):
LOC18043211

Carbohydrate metabolism > starch metabolism > degradation > dephosphorylation > phosphoglucan phosphatase (LSF2) (1):
- LOC18043254 (phosphoglucan phosphatase LSF2, chloroplastic)

Carbohydrate metabolism > starch metabolism > degradation > dephosphorylation > alpha-amylase-binding scaffold protein (LSF1) (1):
LOC18050686

Identifier: 3.2.3.2
Parent bin: Carbohydrate metabolism > starch metabolism > degradation
Child terms with annotated genes: Carbohydrate metabolism > starch metabolism > degradation > dephosphorylation > phosphoglucan phosphatase (SEX4) (1); Carbohydrate metabolism > starch metabolism > degradation > dephosphorylation > phosphoglucan phosphatase (LSF2) (1); Carbohydrate metabolism > starch metabolism > degradation > dephosphorylation > alpha-amylase-binding scaffold protein (LSF1) (1)
